MapMan bin: Carbohydrate metabolism > sucrose metabolism > biosynthesis > cytosolic phosphoglucomutase
Species: Durio zibethinus
Database: MapMan bin assignment (PLAZA 5.0)
Identifier: 3.1.2.5
Parent bin: Carbohydrate metabolism > sucrose metabolism > biosynthesis

Genes assigned to this bin (2):
- Duzib248G1368
- Duzib251G0112
